# Lipid metabolism > lipid degradation > fatty acid degradation > core beta-oxidation > acyl CoA oxidase (ACX)

Organism: Populus trichocarpa
Source: MapMan bin assignment (PLAZA 5.0)

Genes assigned to this bin (6):
LOC7466081 LOC7490225 LOC7487328 LOC18104557 LOC7477094 LOC7494609

Identifier: 5.7.3.2.1
Parent bin: Lipid metabolism > lipid degradation > fatty acid degradation > core beta-oxidation
